Carbohydrate-active enzymes of one genome, by CAZy family (locus or protein name [GenBank protein]).
Glycoside Hydrolases (GH) in 12 proteins; GlycosylTransferases (GT) in 22 proteins; Carbohydrate Esterases (CE) in 1 proteins; Carbohydrate-Binding Modules (CBM) in 4 proteins

GH1 (1): CFE88_00825 (LacG) [ASJ92878.1]
GH13 (1): CFE88_03735 [ASJ93386.1]
GH25 (1): CFE88_09475 [ASJ94436.1]
GH32 (1): CFE88_01575 [ASJ93010.1]
GH73 (5): CFE88_10805 [ASJ94672.1]; CFE88_06095 [ASJ93841.1]; CFE88_04705 [ASJ93572.1]; CFE88_00345 [ASJ92783.1]; CFE88_02500 [ASJ93146.1]
GH170 (1): CFE88_00300 [ASJ92775.1]
GHnc (2): CFE88_11455 [ASJ94792.1]; CFE88_01295 [ASJ92961.1]
GT2 (4): CFE88_11870 [ASJ94871.1]; CFE88_08010 [ASJ94182.1]; CFE88_00030 [ASJ92724.1]; CFE88_07690 [ASJ94121.1]
GT4 (7): CFE88_11875 (fragment) [ASJ94872.1]; CFE88_09055 [ASJ94362.1]; CFE88_10170 (GtfA) [ASJ94557.1]; CFE88_10750 (GtfA) [ASJ94661.1]; CFE88_08435 [ASJ94262.1]; CFE88_03940 (BshA) [ASJ93425.1]; CFE88_00050 [ASJ92728.1]
GT8 (2): CFE88_10755 (GtfB) [ASJ94662.1]; CFE88_10175 (GtfB) [ASJ94558.1]
GT26 (1): CFE88_08030 [ASJ94186.1]
GT28 (2): CFE88_06285 [ASJ93870.1]; CFE88_04125 [ASJ93460.1]
GT51 (3): CFE88_03980 [ASJ93433.1]; CFE88_02675 [ASJ93181.1]; CFE88_01965 [ASJ93081.1]
GT119 (2): CFE88_05780 [ASJ93778.1]; CFE88_01350 [ASJ92971.1]
GTnc (1): CFE88_11110 [ASJ94728.1]
CE9 (1): CFE88_07705 (NagA) [ASJ94124.1]
CBM50 (2): CFE88_07405 [ASJ94069.1]; CFE88_03840 [ASJ93406.1]
CBM50+CBM50 (1): CFE88_07925 [ASJ94165.1]
CBM50+CBM50+CBM50 (1): CFE88_09060 [ASJ94363.1]

Together, these records describe Staphylococcus epidermidis ATCC 12228.